# RIOK3
Organism: Homo sapiens

Predicted complexes listed under this subunit:
RIOK3, FCGR3A [hu.MAP]
RIOK3, SLC2A13 [hu.MAP3]
RIOK3, FCGR3A, PLAUR [hu.MAP2]
RIOK3, IQCF2, SLC2A13 [hu.MAP3]
RIOK3, RAD51C, SLC2A13 [hu.MAP3]
VWA8, RIOK3, FCGR3A, PLAUR, MAN2A1 [hu.MAP2]
RIOK3, FCGR3B, FCGR3A, PLAUR, MAN2A1 [hu.MAP2]
RIOK3, FCGR3B, FCGR3A, PLAUR, KLHL20 [hu.MAP2]